A KEGG organism pathway
Organism: Berryella wangjianweii (Prokaryotes > Bacteria > Actinomycetota > Berryella)
The steps and any description are KEGG's general ones. This genome's genes are matched to them by orthology.

Genes
* HLV38_00375: UvrD-helicase domain-containing protein [K03657; EC 5.6.2.4]
* xseA (HLV38_01450): exodeoxyribonuclease VII large subunit [K03601; EC 3.1.11.6]
* xseB (HLV38_01455): exodeoxyribonuclease VII small subunit [K03602; EC 3.1.11.6]
* HLV38_05850: exodeoxyribonuclease VII small subunit [K03602; EC 3.1.11.6]
* recJ (HLV38_03725): single-stranded-DNA-specific exonuclease RecJ [K07462; EC 3.1.-.-]
* HLV38_05230: single-stranded DNA-binding protein [K03111]
* dnaE (HLV38_04130): DNA polymerase III subunit alpha [K02337; EC 2.7.7.7]
* dnaN (HLV38_05325): DNA polymerase III subunit beta [K02338; EC 2.7.7.7]
* dnaX (HLV38_06485): DNA polymerase III subunit gamma/tau [K02343; EC 2.7.7.7]
* holA (HLV38_01830): DNA polymerase III subunit delta [K02340; EC 2.7.7.7]
* HLV38_03030: DNA polymerase III subunit delta' [K02341; EC 2.7.7.7]
* HLV38_05395: ATP-dependent DNA helicase [K02342; EC 2.7.7.7]
* ligA (HLV38_06140): NAD-dependent DNA ligase LigA [K01972; EC 6.5.1.2]

Name of this pathway: Mismatch repair - Berryella wangjianweii
KEGG pathway bwa03430
Class: Genetic Information Processing > Replication and repair
